5-phospho-alpha-D-ribose 1-diphosphate biosynthesis in Urbifossiella limnaea

Class: Metabolic intermediate biosynthesis. Proteins placed by automatic annotation (unreviewed entries).

Sub-pathway: 5-phospho-alpha-D-ribose 1-diphosphate from D-ribose 5-phosphate (route I)
Step 1 of 1: ribose-phosphate diphosphokinase (EC 2.7.6.1). Genes: prs (ETAA1_04120, A0A517XM06)
  D-ribose 5-phosphate + ATP = 5-phospho-alpha-D-ribose 1-diphosphate + AMP + H(+) [RHEA:15609]
